Organism: Dioscorea dumetorum
Source: MapMan bin assignment (PLAZA 5.0)

Genes assigned to this bin (1):
- DDU314G0366

MapMan bin: Vesicle trafficking > Golgi-ER retrograde trafficking > vesicle tethering > COG tethering complex > component COG8
Identifier: 22.2.3.1.8
Parent bin: Vesicle trafficking > Golgi-ER retrograde trafficking > vesicle tethering > COG tethering complex
